# Cobl
Organism: Rattus norvegicus (translated from human by orthology)
Identifier: A0A8I6AEB0

Regulation collected from pathway and interaction resources:
Binding partners, no direction known: Pacsin1 [HINT, IntAct, SPIKE; PMID 33961781, 20936779, 31413325]; Pacsin2 [HINT, HuRI, IntAct; PMID 33961781, 35271311, 32296183]